Amino acid metabolism > biosynthesis > pyruvate family > pyruvate-derived amino acids > acetolactate synthase complex > catalytic subunit
Oropetium thomaeum, MapMan bin assignment (PLAZA 5.0)

Identifier: 4.1.3.2.1.1
Parent bin: Amino acid metabolism > biosynthesis > pyruvate family > pyruvate-derived amino acids > acetolactate synthase complex

Genes assigned to this bin (2):
- Ot_Chr1_g11265
- Ot_Chr1_g14179
